Protoporphyrin-IX biosynthesis in Halarcobacter ebronensis

Class: Porphyrin-containing compound metabolism. Proteins placed by automatic annotation (unreviewed entries).

Sub-pathway: 5-aminolevulinate from L-glutamyl-tRNA(Glu)
Step 1 of 2: glutamyl-tRNA reductase (EC 1.2.1.70). Genes: hemA (CRV07_06650, A0A4Q1APJ5)
  (S)-4-amino-5-oxopentanoate + tRNA(Glu) + NADP(+) = L-glutamyl-tRNA(Glu) + NADPH + H(+) [RHEA:12344]
Step 2 of 2: glutamate-1-semialdehyde 2,1-aminomutase (EC 5.4.3.8). Genes: hemL (CRV07_10800, A0A4Q1AK57)
  (S)-4-amino-5-oxopentanoate = 5-aminolevulinate [RHEA:14265]

Sub-pathway: coproporphyrinogen-III from 5-aminolevulinate
Step 1 of 4: porphobilinogen synthase (EC 4.2.1.24). Genes: CRV07_10980 (A0A4V1M0A5)
  2 5-aminolevulinate = porphobilinogen + 2 H2O + H(+) [RHEA:24064]
Step 2 of 4: hydroxymethylbilane synthase (EC 2.5.1.61). Genes: hemC (CRV07_13745, A0A4Q1AFQ8)
  4 porphobilinogen + H2O = hydroxymethylbilane + 4 NH4(+) [RHEA:13185]
Step 3 of 4: uroporphyrinogen-III synthase (EC 4.2.1.75). Genes: CRV07_11760 (A0A4Q1AJ60)
  hydroxymethylbilane = uroporphyrinogen III + H2O [RHEA:18965]
Step 4 of 4: uroporphyrinogen decarboxylase (EC 4.1.1.37). Genes: hemE (CRV07_02995, A0A4Q1AMW7)
  uroporphyrinogen III + 4 H(+) = coproporphyrinogen III + 4 CO2 [RHEA:19865]

Sub-pathway: protoporphyrinogen-IX from coproporphyrinogen-III (AdoMet route)
Step 1 of 1: coproporphyrinogen dehydrogenase (EC 1.3.98.3). Genes: hemN (CRV07_11035, A0A4Q1AJD9)
  coproporphyrinogen III + 2 S-adenosyl-L-methionine = protoporphyrinogen IX + 2 5'-deoxyadenosine + 2 L-methionine + 2 CO2 [RHEA:15425]

Sub-pathway: protoporphyrin-IX from protoporphyrinogen-IX
Step 1 of 1. Genes: CRV07_01395 (A0A4Q1AS61)
  protoporphyrinogen IX + 3 A = protoporphyrin IX + 3 AH2 [RHEA:62000]
